Organism: Citrus clementina
Source: MapMan bin assignment (PLAZA 5.0)

Genes assigned to this bin (1):
- LOC18032188 (50S ribosomal protein L28, chloroplastic)

MapMan bin: Protein biosynthesis > organelle machinery > plastidial ribosome > large ribosomal subunit proteome > component psRPL28
Identifier: 17.7.2.1.24
Parent bin: Protein biosynthesis > organelle machinery > plastidial ribosome > large ribosomal subunit proteome
